Protein glycosylation in Amycolatopsis alba DSM 44262

Class: Protein modification. Proteins placed by automatic annotation (unreviewed entries).

Other members. Genes: CFP75_11635 (A0A229RZN3)
